Menaquinone biosynthesis in Halogeometricum pallidum JCM 14848

Class: Quinol/quinone metabolism. Proteins placed by automatic annotation (unreviewed entries).

Sub-pathway: menaquinol from 1,4-dihydroxy-2-naphthoate
Step 1 of 2: 1,4-dihydroxy-2-naphthoate polyprenyltransferase (EC 2.5.1.74). Genes: menA (C474_19889, M0CX36)
  an all-trans-polyprenyl diphosphate + 1,4-dihydroxy-2-naphthoate + H(+) = a 2-demethylmenaquinol + CO2 + diphosphate [RHEA:26478]

Not placed at a step:
Member: o-succinylbenzoate synthase (EC 4.2.1.113). Genes: menC (C474_19894, M0CT53)
  (1R,6R)-6-hydroxy-2-succinyl-cyclohexa-2,4-diene-1-carboxylate = 2-succinylbenzoate + H2O [RHEA:10196]
Member: o-succinylbenzoate--CoA ligase (EC 6.2.1.26). Genes: menE (C474_20346, M0CTX0)
  2-succinylbenzoate + ATP + CoA = 2-succinylbenzoyl-CoA + AMP + diphosphate [RHEA:17009]
Member: 2-succinyl-5-enolpyruvyl-6-hydroxy-3-cyclohexene-1-carboxylic-acid synthase (EC 2.2.1.9). Genes: menD (C474_19874, M0CTA5)
  isochorismate + 2-oxoglutarate + H(+) = 5-enolpyruvoyl-6-hydroxy-2-succinyl-cyclohex-3-ene-1-carboxylate + CO2 [RHEA:25593]
Member: 1,4-dihydroxy-2-naphthoyl-CoA synthase (EC 4.1.3.36). Genes: menB (C474_19884, M0CUY6)
  2-succinylbenzoyl-CoA + H(+) = 1,4-dihydroxy-2-naphthoyl-CoA + H2O [RHEA:26562]
